EMBL GEMs Virgibacillus soli PL205: Exchange and demand reactions
Organism: Virgibacillus soli PL205
159 reactions.

Boundary reactions, extracellular space, both ways: D-Glucose; H2O; H+; 2-Phosphoglycolate; L-Leucine; 3 Hydroxyphenylacetic acid; 3-Methylbutanoic acid; Chloride; L-Arabinose; L Arabinitol; 4-Aminobutanoate; Acetoacetate; Acetaldehyde; N-Acetyl-D-glucosamine; Acetate; Choline; N-Acetylneuraminate; Phosphate; Riboflavin; Adenosine; Ammonium; Agmatine; L-Malate; D-Alanyl-D-alanine; D-Alanine; L-Glutamine; L-Serine; L-Threonine; L-Arginine; Cys-Gly; Maltose; Amylose (n=300 repeat units, alpha-1,4-glc); D Arabinose; Fe3+; L-Lysine; L-Aspartate; Potassium; L-Proline; Cellobiose; Methanol; R R 2 3 Butanediol; Butanesulfonate; Butyrate (n-C4:0); Benzyl alcohol; Benzoate; Calcium; 1,5-Diaminopentane; Choline sulfate; Citrate; Magnesium; Mn2+; Co2+; Zinc; Succinate; Formate; Oxalate; CO2; L-Carnitine; Cytosine; Cu2+; Cu+; O2; L-Glutamate; Diacetyl; Deoxyribose; D-Galacturonate; Ethanolamine; Ethanol; H2; Fe2+; D-Fructose; Fumarate; D-Galactose; L-Galactonate; D-Galactonate; D-Glucosamine; Reduced glutathione; D-Gluconate; D Gluconate; D-Glucuronate; Beta-1,3/1,4-glucan (Barley, n=6, Glc beta1->3,4 Glc); Beta-1,3/1,4-glucan (Barley, n=4, Glc beta1->3,4 Glc); Glycerol 3-phosphate; Glycine betaine; Glycogen (n=1500 repeat units) (glc alpha 1,4/6 glc); Glycerol; Guanine; Hydrogen sulfide; Protoheme; Hexanesulfonate; 4-Hydroxyphenylacetate; Hypoxanthine; Taurine; Indole 3 acetaldehyde; L-Isoleucine; Myo-Inositol; Alpha L Arabinan; Lactose; L-Lactate; Laminaribiose; Laminarin (n=30 repeat units, beta -1,3 glc); Maltoheptaose; D-Mannose; Mannotetraose; Two linked disacharide pentapeptide murein units (uncrosslinked, middle of chain); Two disacharide linked murein units, pentapeptide crosslinked tetrapeptide (A2pm->D-ala) (middle of chain); Two disacharide linked murein units, pentapeptide corsslinked tripeptide (A2pm->A2pm) (middle of chain); Three linked disacharide pentapeptide murein units (uncrosslinked, middle of chain); Three disacharide linked murein units (pentapeptide crosslinked tetrapeptide (A2pm->D-ala) tetrapeptide corsslinked tetrapeptide (A2pm->D-ala)) (middle of chain); Two disacharide linked murein units, tetrapeptide corsslinked tetrapeptide (A2pm->D-ala) (middle of chain); Three disacharide linked murein units (tetrapeptide crosslinked tetrapeptide (A2pm->D-ala) & tetrapeptide corsslinked tetrapeptide (A2pm->D-ala)) (middle of chain); Two linked disacharide pentapeptide and tetrapeptide murein units (uncrosslinked, middle of chain); Two linked disacharide tetrapeptide murein units (uncrosslinked, middle of chain); Two linked disacharide tetrapeptide and tripeptide murein units (uncrosslinked, middle of chain); Two linked disacharide pentapeptide and tripeptide murein units (uncrosslinked, middle of chain); Melibiose; L-Methionine; L Methionine S oxide; D-Mannitol; Molybdate; Undecaprenyl-diphospho-N-acetylmuramoyl-(N-acetylglucosamine)-L-ala-D-glu-meso-2,6-diaminopimeloyl-D-ala-D-ala; Undecaprenyl diphosphate; Methanesulfonate; Nitrite; Nitrate; Nitric oxide; Undecaprenyl diphosphate galactose-rhamnose-mannose-abequose-acetyl; Phenylacetic acid; (R)-Pantothenate; Propionate (n-C3:0); Phenylpropanoate; L-Prolinylglycine; Pyruvate; Sulfate; Urate; L-Tryptophan; L-Valine; Raffinose; Ribitol; Spermidine; L-Rhamnose; D-Sorbitol; Sulfur; Sucrose; Thiamin; Toluene; Trehalose; Uracil; Xanthine; Xylan (12 backbone units, 3 glcur side chain).

Boundary reactions, extracellular space, both ways: Xylan (4 backbone units, 1 glcur side chain); Xylan (8 backbone units, 2 glcur side chain); Xylotriose; D-Xylose; Xylobiose; L-Xylulose.

Boundary reactions, cytosol, leaves the system: Bis-molybdopterin guanine dinucleotide; 4-hydroxy-5-methyl-3(2H)-furanone; Siroheme.